Dimethylallyl diphosphate biosynthesis in Sporomusa ovata

Class: Isoprenoid biosynthesis. Proteins placed by automatic annotation (unreviewed entries).

Sub-pathway: dimethylallyl diphosphate from (2E)-4-hydroxy-3-methylbutenyl diphosphate
Step 1 of 1: 4-hydroxy-3-methylbut-2-enyl diphosphate reductase (EC 1.17.7.4). Genes: ispH (SpAn4DRAFT_0802, A0A0U1L3V1)
  isopentenyl diphosphate + 2 oxidized [2Fe-2S]-[ferredoxin] + H2O = (2E)-4-hydroxy-3-methylbut-2-enyl diphosphate + 2 reduced [2Fe-2S]-[ferredoxin] + 2 H(+) [RHEA:24488]
  dimethylallyl diphosphate + 2 oxidized [2Fe-2S]-[ferredoxin] + H2O = (2E)-4-hydroxy-3-methylbut-2-enyl diphosphate + 2 reduced [2Fe-2S]-[ferredoxin] + 2 H(+) [RHEA:24825]
